Organism: Steroidobacter denitrificans DSM 18526, genome GCF_001579945.1 (Gammaproteobacteria); 10 of 12 orthologous groups of one pathway present.

- MetL1, Aspartate kinase (COG0527; EC 2.7.2.4): ACG33_RS07605 (WP_210399218.1, 852 aa), ACG33_RS08530 (WP_210398978.1, 823 aa)
  L-aspartate + ATP = 4-phospho-L-aspartate + ADP
- Asd, Aspartate-semialdehyde dehydrogenase (COG0136; EC 1.2.1.11): ACG33_RS10380 (WP_066920981.1, 340 aa)
  L-aspartate 4-semialdehyde + phosphate + NADP(+) = 4-phospho-L-aspartate + NADPH + H(+)
- DapA, 4-hydroxy-tetrahydrodipicolinate synthase (COG0329; EC 4.3.3.7): ACG33_RS09080 (WP_066920546.1, 292 aa)
  L-aspartate 4-semialdehyde + pyruvate = (2S,4S)-4-hydroxy-2,3,4,5-tetrahydrodipicolinate + H2O + H(+)
- DapB, 4-hydroxy-tetrahydrodipicolinate reductase (COG0289; EC 1.17.1.8): ACG33_RS06815 (WP_237392700.1, 281 aa)
  (1) (S)-2,3,4,5-tetrahydrodipicolinate + NAD(+) + H2O = (2S,4S)-4-hydroxy-2,3,4,5-tetrahydrodipicolinate + NADH + H(+). (2) (S)-2,3,4,5-tetrahydrodipicolinate + NADP(+) + H2O = (2S,4S)-4-hydroxy-2,3,4,5-tetrahydrodipicolinate + NADPH + H(+)
- DapD, Tetrahydrodipicolinate N-succinyltransferase (COG2171; EC 2.3.1.117): ACG33_RS09700 (WP_066920750.1, 281 aa)
  (S)-2,3,4,5-tetrahydrodipicolinate + succinyl-CoA + H2O = (S)-2-succinylamino-6-oxoheptanedioate + CoA
- DapF, Diaminopimelate epimerase (COG0253; EC 5.1.1.7): ACG33_RS14780 (WP_237392643.1, 309 aa)
  (2S,6S)-2,6-diaminopimelate = meso-2,6-diaminopimelate
- LysA, Diaminopimelate decarboxylase (COG0019; EC 4.1.1.20): ACG33_RS06180 (WP_210399194.1, 415 aa), ACG33_RS07605 (WP_210399218.1, 852 aa), ACG33_RS09820 (WP_066920789.1, 365 aa)
  meso-2,6-diaminopimelate + H(+) = L-lysine + CO2
- ARO8, 2-aminoadipate aminotransferase (COG1167; EC 2.6.1.39): ACG33_RS12545 (WP_066921669.1, 424 aa)
  L-2-aminoadipate + 2-oxoglutarate = 2-oxoadipate + L-glutamate
- LysX, LysW-2-aminoadipate ligase (COG0189; EC 6.3.2.43): ACG33_RS01455 (WP_083536336.1, 356 aa)
  [amino-group carrier protein]-C-terminal-L-glutamate + L-2-aminoadipate + ATP = [amino-group carrier protein]-C-terminal-N-(1,4-dicarboxybutan-1-yl)-L-glutamine + ADP + phosphate + H(+)
- Saccharopine reductase, EC 1.5.1.10 (COG1748): ACG33_RS08135 (WP_083536604.1, 394 aa), ACG33_RS09825 (WP_066920791.1, 413 aa)
Not found in this genome: AbgB (COG1473), Lys2b (COG3320)

Pathway or system: Lysine biosynthesis.
